# Polycyclic aromatic hydrocarbon degradation - Sulfolobus sp. E11-6
KEGG pathway sulo00624
Organism: Sulfolobus sp. E11-6 (Prokaryotes > Archaea > Thermoproteota > Sulfolobus)
Genes are placed on KEGG's reference pathway by orthology. The organism may not use every step.
Class: Metabolism > Xenobiotics biodegradation and metabolism

Reactions:
- 4,5-Dihydroxyphthalate => 3,4-Dihydroxybenzoate. 4,5-Dihydroxyphthalate <=> 3,4-Dihydroxybenzoate + CO2 (R01635, EC 4.1.1.55). Catalysed by 4,5-dihydroxyphthalate decarboxylase: GFS33_09975, GFS33_10035, GFS33_10225.
- 4-Hydroxyphthalate => 3-Hydroxybenzoate. 4-Hydroxyphthalate <=> 3-Hydroxybenzoate + CO2 (R05375, EC 4.1.1.55). Catalysed by 4,5-dihydroxyphthalate decarboxylase: GFS33_09975, GFS33_10035, GFS33_10225.
